Glutathione metabolism in Campylorhamphus procurvoides

Class: Sulfur metabolism. Proteins placed by automatic annotation (unreviewed entries).

Member: gamma-glutamyltransferase (EC 2.3.2.2); glutathione gamma-glutamate hydrolase (EC 3.4.19.13); leukotriene-C4 hydrolase (EC 3.4.19.14). Genes: Ggt5 (CAMPRO_R13631, A0A851M5Z6)
  an N-terminal (5-L-glutamyl)-[peptide] + an alpha-amino acid = 5-L-glutamyl amino acid + an N-terminal L-alpha-aminoacyl-[peptide] [RHEA:23904]
  an S-substituted glutathione + H2O = an S-substituted L-cysteinylglycine + L-glutamate [RHEA:59468]
  glutathione + H2O = L-cysteinylglycine + L-glutamate [RHEA:28807]
  leukotriene C4 + H2O = leukotriene D4 + L-glutamate [RHEA:31563]
  S-[(2E,6E,10E)-geranylgeranyl]-L-glutathione + H2O = S-[(2E,6E,10E)-geranylgeranyl]-L-cysteinylglycine + L-glutamate [RHEA:65120]
Member: glutathione gamma-glutamate hydrolase (EC 3.4.19.13); gamma-glutamyltransferase (EC 2.3.2.2). Genes: Ggt1 (CAMPRO_R04388, A0A851M1X3)
  glutathione + H2O = L-cysteinylglycine + L-glutamate [RHEA:28807]
  an N-terminal (5-L-glutamyl)-[peptide] + an alpha-amino acid = 5-L-glutamyl amino acid + an N-terminal L-alpha-aminoacyl-[peptide] [RHEA:23904]
  an S-substituted glutathione + H2O = an S-substituted L-cysteinylglycine + L-glutamate [RHEA:59468]
Member: glutathione gamma-glutamate hydrolase (EC 3.4.19.13); gamma-glutamyltransferase (EC 2.3.2.2). Genes: Ggt7 (CAMPRO_R07704, A0A851MPL6)
  glutathione + H2O = L-cysteinylglycine + L-glutamate [RHEA:28807]
  an S-substituted glutathione + H2O = an S-substituted L-cysteinylglycine + L-glutamate [RHEA:59468]
  an N-terminal (5-L-glutamyl)-[peptide] + an alpha-amino acid = 5-L-glutamyl amino acid + an N-terminal L-alpha-aminoacyl-[peptide] [RHEA:23904]
